# Bacterial chemotaxis - Neisseria animaloris
KEGG pathway nani02030
Organism: Neisseria animaloris (Prokaryotes > Bacteria > Betaproteobacteria > Neisseria)
The steps and any description are KEGG's general ones. This genome's genes are matched to them by orthology.
Class: Cellular Processes > Cell motility

Chemotaxis is the process by which cells sense chemical gradients in their environment and then move towards more favorable conditions. In chemotaxis, events at the receptors control autophosphorylation of the CheA histidine kinase, and the phosphohistidine is the substrate for the response regulator CheY, which catalyzes the transfer of the phosphoryl group to a conserved aspartate. The resulting CheY-P can interact with the switch mechanism in the motor. This interaction causes a change in behavior, such as in direction or speed of rotation of flagella.

Interactions and regulation (reference wiring, genes placed by orthology)
* Key: -> activation, -| inhibition, => induced expression, =| repressed expression, --- binding, -+- dissociation, ..> indirect effect, -/- lost interaction, ... state change.
* cheA -> cheY (phosphorylation)
* NCTC12227_00276 [cheX] -| cheY (dephosphorylation)

Genes
* cheA (NCTC12227_00274): Chemotaxis protein CheA [K03407; EC 2.7.13.3]
* cheY (NCTC12227_00275): NarL/NarP [K03413]
* NCTC12227_00276: Uncharacterised protein [K03409]
